Glycerolipid metabolism in Naumovozyma dairenensis (strain ATCC 10597 / BCRC 20456 / CBS 421 / NBRC 0211 / NRRL Y-12639)
Subsystem of Path2Models BMID000000142066, a genome-scale metabolic model of Naumovozyma dairenensis (strain ATCC 10597 / BCRC 20456 / CBS 421 / NBRC 0211 / NRRL Y-12639). It holds 13 reactions and 16 genes.
The model assigns no subsystems; reactions are grouped by the KEGG pathway of their KEGG reaction, so a group may be only a fragment of its pathway. Arrows are two-way because the pipeline did not curate directions.

- H(+) + 3-phospho-D-glycerate + ADP <=> D-glycerate + ATP in the intracellular. ATP:(R)-glycerate 3-phosphotransferase (EC 2.7.1.31), encoded by TDA10.
- H2O + D-glyceraldehyde + NAD(+) <=> 2 H(+) + NADH(2-) + D-glycerate in the intracellular. D-Glyceraldehyde:NAD+ oxidoreductase (EC 1.2.1.3), encoded by ALD4 or ALD6 or ALD5.
- H(+) + ADP + glycerone phosphate <=> ATP + glycerone in the intracellular. ATP:glycerone phosphotransferase (EC 2.7.1.29), encoded by DAK1.
- H(+) + phospholipid derivative + 1,2-diacyl-sn-glycerol <=> a triacylglycerol + monoacylglycerol phosphate in the intracellular. Phospholipid:1,2-diacyl-sn-glycerol O-acyltransferase (EC 2.3.1.158), encoded by LRO1.
- H2O + a triacylglycerol <=> H(+) + 1,2-diacyl-sn-glycerol + fatty acid anion in the intracellular. triacylglycerol acylhydrolase (EC 3.1.1.3, 3.1.1.34, 3.1.1.79), encoded by TGL4 or TGL3.
- 1,2-diacyl-sn-glycerol + phosphate <=> a 1,2-diacylglycerol-3-phosphate + H2O in the intracellular. 1,2-diacyl-sn-glycerol 3-phosphate phosphohydrolase (EC 3.1.3.4, 3.1.3.81), encoded by PAH1 or DGK1.
- a 1,2-diacylglycerol-3-phosphate + CoA <=> 1-acyl-sn-glycerol 3-phosphate + acyl-CoA in the intracellular. acyl-CoA:1-acyl-sn-glycerol-3-phosphate 2-O-acyltransferase (EC 2.3.1.51), encoded by SLC1 or TGL4 or ALE1.
- CoA + 1-acyl-sn-glycerol 3-phosphate <=> acyl-CoA + sn-glycerol 3-phosphate(2-) in the intracellular. acyl-CoA:sn-glycerol-3-phosphate 1-O-acyltransferase (EC 2.3.1.15), encoded by SCT1 or GPT2.
- CoA + a triacylglycerol <=> acyl-CoA + 1,2-diacyl-sn-glycerol in the intracellular. acyl-CoA:1,2-diacyl-sn-glycerol O-acyltransferase (EC 2.3.1.20), encoded by TGL4 or TGL3.
- H2O + 1,2-diacyl-sn-glycerol <=> H(+) + a monoacylglycerol + fatty acid anion in the intracellular. 1,2-diacyl-sn-glycerol acylhydrolase (EC 3.1.1.-, 3.1.1.3, 3.1.1.79), encoded by TGL4 or TGL3.
- H(+) + a 1,2-diacylglycerol-3-phosphate + ADP <=> ATP + 1,2-diacyl-sn-glycerol in the intracellular. ATP:1,2-diacylglycerol 3-phosphotransferase (EC 2.7.1.107), encoded by DGK1 or PAH1.
- H2O + sn-glycerol 3-phosphate(2-) <=> alditol + phosphate in the intracellular. sn-glycerol-3-phosphate phosphohydrolase (EC 3.1.3.21), encoded by GPP2 or GUT1.
- H(+) + sn-glycerol 3-phosphate(2-) + ADP <=> ATP + alditol in the intracellular. ATP:glycerol 3-phosphotransferase (EC 2.7.1.30), encoded by GUT1 or GPP2.